Organism: Marinobacterium lacunae. Proteins placed by automatic annotation (unreviewed entries).

Sub-pathway: IMP from 5-formamido-1-(5-phospho-D-ribosyl)imidazole-4-carboxamide
Step 1 of 1: IMP cyclohydrolase (EC 3.5.4.10); phosphoribosylaminoimidazolecarboxamide formyltransferase (EC 2.1.2.3). Genes: purH (ADIMK_0503, A0A081G441)
  IMP + H2O = 5-formamido-1-(5-phospho-D-ribosyl)imidazole-4-carboxamide [RHEA:18445]
  (6R)-10-formyltetrahydrofolate + 5-amino-1-(5-phospho-beta-D-ribosyl)imidazole-4-carboxamide = 5-formamido-1-(5-phospho-D-ribosyl)imidazole-4-carboxamide + (6S)-5,6,7,8-tetrahydrofolate [RHEA:22192]

Sub-pathway: N(1)-(5-phospho-D-ribosyl)glycinamide from 5-phospho-alpha-D-ribose 1-diphosphate
Step 1 of 2: amidophosphoribosyltransferase (EC 2.4.2.14). Genes: purF (ADIMK_1962, A0A081FZ80)
  5-phospho-beta-D-ribosylamine + L-glutamate + diphosphate = 5-phospho-alpha-D-ribose 1-diphosphate + L-glutamine + H2O [RHEA:14905]
Step 2 of 2: phosphoribosylamine--glycine ligase (EC 6.3.4.13). Genes: purD (ADIMK_0504, A0A081G442)
  5-phospho-beta-D-ribosylamine + glycine + ATP = N(1)-(5-phospho-beta-D-ribosyl)glycinamide + ADP + phosphate + H(+) [RHEA:17453]

Sub-pathway: N(2)-formyl-N(1)-(5-phospho-D-ribosyl)glycinamide from N(1)-(5-phospho-D-ribosyl)glycinamide (10-formyl THF route)
Step 1 of 1: phosphoribosylglycinamide formyltransferase 1 (EC 2.1.2.2). Genes: purN (ADIMK_3199, A0A081FW22)
  N(1)-(5-phospho-beta-D-ribosyl)glycinamide + (6R)-10-formyltetrahydrofolate = N(2)-formyl-N(1)-(5-phospho-beta-D-ribosyl)glycinamide + (6S)-5,6,7,8-tetrahydrofolate + H(+) [RHEA:15053]

Sub-pathway: N(2)-formyl-N(1)-(5-phospho-D-ribosyl)glycinamide from N(1)-(5-phospho-D-ribosyl)glycinamide (formate route)
Step 1 of 1: phosphoribosylglycinamide formyltransferase 2 (EC 6.3.1.21). Genes: purT (ADIMK_2917, A0A081FWP2)
  N(1)-(5-phospho-beta-D-ribosyl)glycinamide + formate + ATP = N(2)-formyl-N(1)-(5-phospho-beta-D-ribosyl)glycinamide + ADP + phosphate + H(+) [RHEA:24829]

Sub-pathway: 5-amino-1-(5-phospho-D-ribosyl)imidazole from N(2)-formyl-N(1)-(5-phospho-D-ribosyl)glycinamide
Step 1 of 2: phosphoribosylformylglycinamidine synthase (EC 6.3.5.3). Genes: purL (ADIMK_0403, A0A081G3U1)
  N(2)-formyl-N(1)-(5-phospho-beta-D-ribosyl)glycinamide + L-glutamine + ATP + H2O = 2-formamido-N(1)-(5-O-phospho-beta-D-ribosyl)acetamidine + L-glutamate + ADP + phosphate + H(+) [RHEA:17129]
Step 2 of 2: phosphoribosylformylglycinamidine cyclo-ligase (EC 6.3.3.1). Genes: purM (ADIMK_3200, A0A081FW23)
  2-formamido-N(1)-(5-O-phospho-beta-D-ribosyl)acetamidine + ATP = 5-amino-1-(5-phospho-beta-D-ribosyl)imidazole + ADP + phosphate + H(+) [RHEA:23032]

Sub-pathway: 5-amino-1-(5-phospho-D-ribosyl)imidazole-4-carboxylate from 5-amino-1-(5-phospho-D-ribosyl)imidazole (N5-CAIR route)
Step 1 of 2: 5-(carboxyamino)imidazole ribonucleotide synthase (EC 6.3.4.18). Genes: purK (ADIMK_3111, A0A081FVT4)
  5-amino-1-(5-phospho-beta-D-ribosyl)imidazole + hydrogencarbonate + ATP = 5-carboxyamino-1-(5-phospho-D-ribosyl)imidazole + ADP + phosphate + 2 H(+) [RHEA:19317]
Step 2 of 2: 5-(carboxyamino)imidazole ribonucleotide mutase (EC 5.4.99.18). Genes: purE (ADIMK_3110, A0A081FVT3)
  5-carboxyamino-1-(5-phospho-D-ribosyl)imidazole + H(+) = 5-amino-1-(5-phospho-D-ribosyl)imidazole-4-carboxylate [RHEA:13193]

Sub-pathway: 5-amino-1-(5-phospho-D-ribosyl)imidazole-4-carboxamide from 5-amino-1-(5-phospho-D-ribosyl)imidazole-4-carboxylate
Step 1 of 2: phosphoribosylaminoimidazolesuccinocarboxamide synthase (EC 6.3.2.6). Genes: purC (ADIMK_3705, A0A081FU39)
  5-amino-1-(5-phospho-D-ribosyl)imidazole-4-carboxylate + L-aspartate + ATP = (2S)-2-[5-amino-1-(5-phospho-beta-D-ribosyl)imidazole-4-carboxamido]succinate + ADP + phosphate + 2 H(+) [RHEA:22628]
Step 2 of 2: adenylosuccinate lyase (EC 4.3.2.2). Genes: ADIMK_1999 (A0A081FZB7)
  (2S)-2-[5-amino-1-(5-phospho-beta-D-ribosyl)imidazole-4-carboxamido]succinate = 5-amino-1-(5-phospho-beta-D-ribosyl)imidazole-4-carboxamide + fumarate [RHEA:23920]
  N(6)-(1,2-dicarboxyethyl)-AMP = fumarate + AMP [RHEA:16853]

Sub-pathway: formate from 10-formyl-5,6,7,8-tetrahydrofolate
Step 1 of 1: formyltetrahydrofolate deformylase (EC 3.5.1.10). Genes: purU (ADIMK_2732, A0A081FXF3), purU (ADIMK_2036, A0A081FYX9), purU (ADIMK_1417, A0A081G066)
  (6R)-10-formyltetrahydrofolate + H2O = (6S)-5,6,7,8-tetrahydrofolate + formate + H(+) [RHEA:19833]

Pathway: IMP biosynthesis via de novo pathway (purine metabolism) in Marinobacterium lacunae.
